A KEGG organism pathway
Organism: Aminipila butyrica (Prokaryotes > Bacteria > Clostridia > Aminipila)
Genes are placed on KEGG's reference pathway by orthology. The organism may not use every step.

[Reaction sequence 1 (genes listed for only part of it)]
(1) Tetrahydrofolate <=> 5,10-Methylenetetrahydrofolate. Reaction R00945. No gene is listed for this step.
(2) 5,10-Methylenetetrahydrofolate <=> 5,10-Methenyltetrahydrofolate. 5,10-Methylenetetrahydrofolate + NADP+ <=> 5,10-Methenyltetrahydrofolate + NADPH (R01220, EC 1.5.1.5). Catalysed by methylenetetrahydrofolate dehydrogenase (NADP+) / methenyltetrahydrofolate cyclohydrolase: Ami103574_05875.
(3) 5,10-Methenyltetrahydrofolate <=> 10-Formyltetrahydrofolate. 5,10-Methenyltetrahydrofolate + H2O <=> 10-Formyltetrahydrofolate + H+ (R01655, EC 3.5.4.9). Catalysed by methylenetetrahydrofolate dehydrogenase (NADP+) / methenyltetrahydrofolate cyclohydrolase: Ami103574_05875; methenyltetrahydrofolate cyclohydrolase: Ami103574_01590, Ami103574_05870.
(4) 10-Formyltetrahydrofolate <=> Tetrahydrofolate. Tetrahydrofolate + Formate + ATP <=> ADP + Orthophosphate + 10-Formyltetrahydrofolate (R00943, EC 6.3.4.3). Catalysed by formate--tetrahydrofolate ligase: Ami103574_05865.

[Reaction sequence 2 (genes listed for only part of it)]
(1) L-Methionine => S-Adenosyl-L-methionine. Orthophosphate + Diphosphate + S-Adenosyl-L-methionine <=> ATP + L-Methionine + H2O (R00177, EC 2.5.1.6). Catalysed by S-adenosylmethionine synthetase: Ami103574_14950.
(2) S-Adenosyl-L-methionine => S-Adenosyl-L-homocysteine. Reaction R04858. No gene is listed for this step.
(3) S-Adenosyl-L-homocysteine => L-Homocysteine. S-Adenosyl-L-homocysteine + H2O <=> Adenosine + L-Homocysteine (R00192, EC 3.13.2.1). Catalysed by adenosylhomocysteinase: Ami103574_02335.
(4) L-Serine + L-Homocysteine => L-Cystathionine. Reaction R01290. No gene is listed for this step.

[Further reactions]
- 5-Methyltetrahydrofolate <=> Tetrahydrofolate. 5-Methyltetrahydrofolate + L-Homocysteine <=> Tetrahydrofolate + L-Methionine (R00946, EC 2.1.1.13). Catalysed by 5-methyltetrahydrofolate--homocysteine methyltransferase: Ami103574_04060.
- 5,10-Methylenetetrahydrofolate <=> Dihydrofolate. dUMP + 5,10-Methylenetetrahydrofolate <=> Dihydrofolate + dTMP (R02101, EC 2.1.1.45). Catalysed by thymidylate synthase: thyA (Ami103574_13550).
- Dihydrofolate <=> Tetrahydrofolate. Tetrahydrofolate + NAD+ <=> Dihydrofolate + NADH + H+ (R00936, EC 1.5.1.3). Catalysed by dihydrofolate reductase: Ami103574_13545.
- Dihydrofolate <=> Tetrahydrofolate. Tetrahydrofolate + NADP+ <=> Dihydrofolate + NADPH + H+ (R00939, EC 1.5.1.3). Catalysed by dihydrofolate reductase: Ami103574_13545.
- 5,10-Methylenetetrahydrofolate => 5-Methyltetrahydrofolate. 5-Methyltetrahydrofolate + NAD+ <=> 5,10-Methylenetetrahydrofolate + NADH + H+ (R07168, EC 1.5.1.54). Catalysed by methylenetetrahydrofolate reductase (NADH): Ami103574_05860.
- Folinic acid => 5,10-Methenyltetrahydrofolate. ATP + Folinic acid + H+ <=> ADP + Orthophosphate + 5,10-Methenyltetrahydrofolate (R02301, EC 6.3.3.2). Catalysed by glutamate formiminotransferase / 5-formyltetrahydrofolate cyclo-ligase: ftcD (Ami103574_01595).
- 5-Formiminotetrahydrofolate <=> Tetrahydrofolate. 5-Formiminotetrahydrofolate + L-Glutamate <=> Tetrahydrofolate + N-Formimino-L-glutamate (R02287, EC 2.1.2.5). Catalysed by glutamate formiminotransferase / 5-formyltetrahydrofolate cyclo-ligase: ftcD.
- 5,10-Methenyltetrahydrofolate => Tetrahydrofolate. 5'-Phosphoribosylglycinamide + 5,10-Methenyltetrahydrofolate + H2O <=> 5'-Phosphoribosyl-N-formylglycinamide + Tetrahydrofolate (R04326, EC 2.1.2.2). Catalysed by phosphoribosylglycinamide formyltransferase 1: Ami103574_15260.
- Folinic acid => Tetrahydrofolate. Folinic acid + L-Glutamate <=> Tetrahydrofolate + N-Formyl-L-glutamate (R03189, EC 2.1.2.5). Catalysed by glutamate formiminotransferase / 5-formyltetrahydrofolate cyclo-ligase: ftcD.
- 10-Formyltetrahydrofolate <=> Tetrahydrofolate. 10-Formyltetrahydrofolate + 5'-Phosphoribosylglycinamide <=> Tetrahydrofolate + 5'-Phosphoribosyl-N-formylglycinamide (R04325, EC 2.1.2.2). Catalysed by phosphoribosylglycinamide formyltransferase 1: Ami103574_15260.
- 10-Formyltetrahydrofolate <=> Tetrahydrofolate. 10-Formyltetrahydrofolate + 1-(5'-Phosphoribosyl)-5-amino-4-imidazolecarboxamide <=> Tetrahydrofolate + 1-(5'-Phosphoribosyl)-5-formamido-4-imidazolecarboxamide (R04560, EC 2.1.2.3). Catalysed by phosphoribosylaminoimidazolecarboxamide formyltransferase / IMP cyclohydrolase: purH (Ami103574_15255).
- Folate => Tetrahydrofolate. Tetrahydrofolate + 2 NAD+ <=> Folate + 2 NADH + 2 H+ (R00937, EC 1.5.1.3). Catalysed by dihydrofolate reductase: Ami103574_13545.
- Folate => Tetrahydrofolate. Tetrahydrofolate + 2 NADP+ <=> Folate + 2 NADPH + 2 H+ (R00940, EC 1.5.1.3). Catalysed by dihydrofolate reductase: Ami103574_13545.
- Folate <=> Dihydrofolate. Dihydrofolate + NAD+ <=> Folate + NADH + H+ (R02235, EC 1.5.1.3). Catalysed by dihydrofolate reductase: Ami103574_13545.
- Folate <=> Dihydrofolate. Dihydrofolate + NADP+ <=> Folate + NADPH + H+ (R02236, EC 1.5.1.3). Catalysed by dihydrofolate reductase: Ami103574_13545.

[Other genes on the map]
- lpdA (Ami103574_11100): dihydrolipoyl dehydrogenase [K00382; EC 1.8.1.4]

The pathway described above: One carbon pool by folate - Aminipila butyrica
KEGG pathway abut00670
Class: Metabolism > Metabolism of cofactors and vitamins
